Organism: Elaeis guineensis
Source: OilpalmCyc enzyme list, placed on PMN pathways by enzyme name (computationally predicted pathway/genome database)

Reaction steps:
1. 5-phospho-α-D-ribose 1-diphosphate + L-glutamine + H2O => 5-phospho-β-D-ribosylamine + diphosphate + L-glutamate (EC 2.4.2.14)
   enzyme: amidophosphoribosyltransferase, encoded by p5.00_sc00051_p0002, p5.00_sc01502_p0001
2. 5-phospho-β-D-ribosylamine + ATP + glycine => H+ + ADP + phosphate + N1-(5-phospho-β-D-ribosyl)glycinamide (EC 6.3.4.13)
   no enzyme is linked to this step in the database
3. an N10-formyltetrahydrofolate + N1-(5-phospho-β-D-ribosyl)glycinamide => a tetrahydrofolate + N2-formyl-N1-(5-phospho-β-D-ribosyl)glycinamide + H+ (EC 2.1.2.2)
   enzyme: phosphoribosylglycinamide formyltransferase, encoded by p5.00_sc00063_p0075
4. ATP + N2-formyl-N1-(5-phospho-β-D-ribosyl)glycinamide + L-glutamine + H2O => H+ + L-glutamate + ADP + phosphate + 2-(formamido)-N1-(5-phospho-β-D-ribosyl)acetamidine (EC 6.3.5.3)
   enzyme: phosphoribosylformylglycinamide synthetase, encoded by p5.00_sc00060_p0028, p5.00_sc00034_p0091
5. ATP + 2-(formamido)-N1-(5-phospho-β-D-ribosyl)acetamidine => H+ + ADP + phosphate + 5-amino-1-(5-phospho-β-D-ribosyl)imidazole (EC 6.3.3.1)
   enzyme: phosphoribosylformylglycinamide cyclo-ligase, encoded by p5.00_sc00025_p0069
6. 5-amino-1-(5-phospho-β-D-ribosyl)imidazole + CO2 <=> 2 H+ + 5-amino-1-(5-phospho-D-ribosyl)imidazole-4-carboxylate (EC 4.1.1.21)
   enzyme: phosphoribosylaminoimidazole carboxylase, encoded by p5.00_sc00001_p0155
7. ATP + 5-amino-1-(5-phospho-D-ribosyl)imidazole-4-carboxylate + L-aspartate => H+ + ADP + phosphate + 5'-phosphoribosyl-4-(N-succinocarboxamide)-5-aminoimidazole (EC 6.3.2.6)
   enzyme: phosphoribosylaminoimidazole-succinocarboxamide synthase, encoded by p5.00_sc00068_p0086
8. 5'-phosphoribosyl-4-(N-succinocarboxamide)-5-aminoimidazole => fumarate + 5-amino-1-(5-phospho-D-ribosyl)imidazole-4-carboxamide (EC 4.3.2.2)
   enzyme: 5'-phosphoribosyl-4-(N-succinocarboxamide)-5-aminoimidazole lyase, encoded by p5.00_sc00007_p0231
9. an N10-formyltetrahydrofolate + 5-amino-1-(5-phospho-D-ribosyl)imidazole-4-carboxamide => a tetrahydrofolate + 5-formamido-1-(5-phospho-D-ribosyl)-imidazole-4-carboxamide (EC 2.1.2.3)
   enzyme: AICAR transformylase, encoded by p5.00_sc00042_p0120
10. 5-formamido-1-(5-phospho-D-ribosyl)-imidazole-4-carboxamide => IMP + H2O (EC 3.5.4.10)
   enzyme: IMP cyclohydrolase, encoded by p5.00_sc00042_p0120
11. IMP + H2O + NAD+ <=> XMP + NADH + H+ (EC 1.1.1.205)
   enzyme: inosine 5'-monophosphate dehydrogenase, encoded by p5.00_sc00002_p0086, p5.00_sc00332_p0017
12. XMP + H2O + L-glutamine + ATP => 2 H+ + L-glutamate + GMP + diphosphate + AMP (EC 6.3.5.2)
   enzyme: xanthosine-5'-phosphate:L-glutamine amido-ligase (AMP-forming), encoded by p5.00_sc00197_p0035, p5.00_sc00017_p0162
13. ATP + GMP <=> ADP + GDP (EC 2.7.4.8)
   enzyme: guanylate kinase, encoded by p5.00_sc00127_p0029, p5.00_sc00072_p0096, p5.00_sc00762_p0001, p5.00_sc00762_p0002, p5.00_sc00970_p0002
14. ATP + GDP => ADP + GTP (EC 2.7.4.6)
   no enzyme is linked to this step in the database
15. GDP + a reduced thioredoxin => dGDP + an oxidized thioredoxin + H2O (EC 1.17.4.1)
   enzyme: ribonucleoside-diphosphate reductase, encoded by p5.00_sc00058_p0011, p5.00_sc00152_p0006, p5.00_sc00229_p0011, p5.00_sc00001_p0779, p5.00_sc00043_p0065
16. ATP + dGDP => ADP + dGTP (EC 2.7.4.6)
   no enzyme is linked to this step in the database
17. L-aspartate + IMP + GTP => adenylosuccinate + phosphate + GDP + 2 H+ (EC 6.3.4.4)
   enzyme: adenylosuccinate synthetase, encoded by p5.00_sc00067_p0017, p5.00_sc00354_p0005, p5.00_sc00635_p0002
18. adenylosuccinate => AMP + fumarate (EC 4.3.2.2)
   enzyme: adenylosuccinate lyase, encoded by p5.00_sc00007_p0231
19. ATP + AMP <=> 2 ADP (EC 2.7.4.3)
   enzyme: adenylate kinase, encoded by p5.00_sc00051_p0112, p5.00_sc00013_p0204, p5.00_sc00014_p0112, p5.00_sc00192_p0023, p5.00_sc00074_p0070, p5.00_sc00074_p0071, p5.00_sc00017_p0046, p5.00_sc00037_p0023, p5.00_sc00780_p0001, p5.00_sc00006_p0049, p5.00_sc01259_p0003
20. ADP + a reduced thioredoxin => dADP + an oxidized thioredoxin + H2O (EC 1.17.4.1)
21. ATP + dADP => ADP + dATP (EC 2.7.4.6)
   no enzyme is linked to this step in the database

Genes (38): p5.00_sc00051_p0002, p5.00_sc01502_p0001, p5.00_sc00063_p0075, p5.00_sc00060_p0028, p5.00_sc00034_p0091, p5.00_sc00025_p0069, p5.00_sc00001_p0155, p5.00_sc00068_p0086, p5.00_sc00007_p0231, p5.00_sc00042_p0120, p5.00_sc00002_p0086, p5.00_sc00332_p0017, p5.00_sc00197_p0035, p5.00_sc00017_p0162, p5.00_sc00127_p0029, p5.00_sc00072_p0096, p5.00_sc00762_p0001, p5.00_sc00762_p0002, p5.00_sc00970_p0002, p5.00_sc00058_p0011, p5.00_sc00152_p0006, p5.00_sc00229_p0011, p5.00_sc00001_p0779, p5.00_sc00043_p0065, p5.00_sc00067_p0017, p5.00_sc00354_p0005, p5.00_sc00635_p0002, p5.00_sc00051_p0112, p5.00_sc00013_p0204, p5.00_sc00014_p0112, p5.00_sc00192_p0023, p5.00_sc00074_p0070, p5.00_sc00074_p0071, p5.00_sc00017_p0046, p5.00_sc00037_p0023, p5.00_sc00780_p0001, p5.00_sc00006_p0049, p5.00_sc01259_p0003

This is the pathway superpathway of purine nucleotides de novo biosynthesis I

Identifier: PWY-841
Synonyms: purine biosynthesis 2
Pathway class: Purine Nucleotide De Novo Biosynthesis
Sub-pathways: guanosine deoxyribonucleotides de novo biosynthesis I; guanosine ribonucleotides de novo biosynthesis; adenosine ribonucleotides de novo biosynthesis; inosine-5'-phosphate biosynthesis II; 5-aminoimidazole ribonucleotide biosynthesis I
Linked pathways: glycine -> glycine biosynthesis I
Evidence in the reference record: computational

Summary (from the reference record of this pathway):
Purine nucleotides participate in many aspects of cellular metabolism including the structure of DNA and RNA, serving as enzyme cofactors, functioning in cellular signaling, acting as phosphate group donors, and generating cellular energy. Maintenance of the proper balance of intracellular pools of these nucleotides is critical to normal function. This occurs through a combination of de novo biosynthesis and salvage pathways for pre-existing purine bases, nucleosides and nucleotides. The de novo biosynthetic pathway for purine nucleotides is highly conserved among organisms, but its regulation and the organization of the genes encoding the enzymes vary. This fourteen step pathway contains ten steps that branch at IMP to form AMP and GMP, each in two steps. Regulation of the pathway has been well studied in microbes such as Escherichia coli, Bacillus subtilis and Saccharomyces cerevisiae, but little is known about its regulation in higher eukaryotes (metazoa and plants [PMID 8938402]). The pathway appears to vary in archaea [PMID 9150241]. Some organisms, such as the mycoplasmas, do not biosynthesize purine and pyrimidine bases de novo and must rely on salvage pathways [PMID 11737647]. In Saccharomyces cerevisiae regulation of the pathway occurs at both the enzyme level as shown in this pathway, and at the genetic level. For example, at the genetic level positive-acting regulatory proteins Bas1 and Pho2 and biosynthetic intermediates 5'-phosphoribosyl-4-(N-succinocarboxamide)-5-aminoimidazole and/or 5-amino-1-(5-phospho-D-ribosyl)imidazole-4-carboxamide are required to derepress ADE gene expression. Reviewed in [PMID 17052198] and [PMID 1574589].
